A KEGG organism pathway
Organism: Virgibacillus necropolis (Prokaryotes > Bacteria > Bacilli > Virgibacillus)
Derived from the reference map by orthology, which does not show that the pathway is active here.

Reactions:
Daidzin => Daidzein. Daidzin + H2O <=> Daidzein + beta-D-Glucose (R13051, EC 3.2.1.21). Catalysed by beta-glucosidase: CFK40_15040.
Genistin => Genistein. Genistin + H2O <=> Genistein + beta-D-Glucose (R13052, EC 3.2.1.21). Catalysed by beta-glucosidase: CFK40_15040.
Isoquercitrin => Quercetin. Isoquercitrin + H2O <=> Quercetin + beta-D-Glucose (R13065, EC 3.2.1.21). Catalysed by beta-glucosidase: CFK40_15040.
Naringenin 7-O-beta-D-glucoside => Naringenin. Naringenin 7-O-beta-D-glucoside + H2O <=> Naringenin + beta-D-Glucose (R13081, EC 3.2.1.21). Catalysed by beta-glucosidase: CFK40_15040.

Name of this pathway: Degradation of flavonoids - Virgibacillus necropolis
KEGG pathway vne00946
Class: Metabolism > Biosynthesis of other secondary metabolites
